A KEGG organism pathway
Organism: Dyella sp. GSA-30 (Prokaryotes > Bacteria > other Gammaproteobacteria > Dyella)
Projected from a reference pathway through KEGG orthologs, so not all of it need apply to this organism.

[Reactions]
- 1D-myo-Inositol 3-phosphate => myo-Inositol. 1D-myo-Inositol 3-phosphate + H2O <=> myo-Inositol + Orthophosphate (R01187, EC 3.1.3.25). Catalysed by myo-inositol-1(or 4)-monophosphatase: suhB (DYGSA30_44500).
- 1-Phosphatidyl-D-myo-inositol => Inositol 1-phosphate. 1-Phosphatidyl-D-myo-inositol + H2O <=> Inositol 1-phosphate + 1,2-Diacyl-sn-glycerol (R03332, EC 3.1.4.3, 4.6.1.13). Catalysed by phospholipase C: DYGSA30_20350, DYGSA30_31700, DYGSA30_45750; 1-phosphatidylinositol phosphodiesterase: DYGSA30_25540.
- Inositol 1-phosphate => myo-Inositol. Inositol 1-phosphate + H2O <=> myo-Inositol + Orthophosphate (R01185, EC 3.1.3.25). Catalysed by myo-inositol-1(or 4)-monophosphatase: suhB.
- myo-Inositol <=> 2,4,6/3,5-Pentahydroxycyclohexanone. myo-Inositol + NAD+ <=> 2,4,6/3,5-Pentahydroxycyclohexanone + NADH + H+ (R01183, EC 1.1.1.18). Catalysed by myo-inositol 2-dehydrogenase / D-chiro-inositol 1-dehydrogenase: DYGSA30_11610, DYGSA30_11620.
- 2,4,6/3,5-Pentahydroxycyclohexanone <=> 3D-3,5/4-Trihydroxycyclohexane-1,2-dione. 2,4,6/3,5-Pentahydroxycyclohexanone <=> 3D-3,5/4-Trihydroxycyclohexane-1,2-dione + H2O (R02782, EC 4.2.1.44). Catalysed by inosose dehydratase: DYGSA30_11540.
- 3D-3,5/4-Trihydroxycyclohexane-1,2-dione => 5-Deoxy-D-glucuronate. 3D-3,5/4-Trihydroxycyclohexane-1,2-dione + H2O <=> 5-Deoxy-D-glucuronate (R08603, EC 3.7.1.22). Catalysed by 3D-(3,5/4)-trihydroxycyclohexane-1,2-dione acylhydrolase (decyclizing): DYGSA30_11550.
- 5-Deoxy-D-glucuronate <=> 2-Deoxy-5-keto-D-gluconic acid (R08503, EC 5.3.1.30). Catalysed by 5-deoxy-glucuronate isomerase: DYGSA30_11530.
- 2-Deoxy-5-keto-D-gluconic acid => 2-Deoxy-5-keto-D-gluconic acid 6-phosphate. 2-Deoxy-5-keto-D-gluconic acid + ATP <=> 2-Deoxy-5-keto-D-gluconic acid 6-phosphate + ADP (R05661, EC 2.7.1.92). Catalysed by 5-dehydro-2-deoxygluconokinase: DYGSA30_11560.
- 3-Oxopropanoate => Acetyl-CoA. 3-Oxopropanoate + CoA + NAD+ <=> Acetyl-CoA + CO2 + NADH + H+ (R00705, EC 1.2.1.18, 1.2.1.27). Catalysed by malonate-semialdehyde dehydrogenase (acetylating) / methylmalonate-semialdehyde dehydrogenase: mmsA (DYGSA30_11520), mmsA-1 (DYGSA30_25950).
- 3-Oxopropanoate => Acetyl-CoA. 3-Oxopropanoate + CoA + NADP+ <=> Acetyl-CoA + CO2 + NADPH + H+ (R00706, EC 1.2.1.18). Catalysed by malonate-semialdehyde dehydrogenase (acetylating) / methylmalonate-semialdehyde dehydrogenase: mmsA, mmsA-1.
- Glycerone phosphate => D-Glyceraldehyde 3-phosphate. D-Glyceraldehyde 3-phosphate <=> Glycerone phosphate (R01015, EC 5.3.1.1). Catalysed by triosephosphate isomerase (TIM): tpiA (DYGSA30_35060).
- myo-Inositol 4-phosphate => myo-Inositol. myo-Inositol 4-phosphate + H2O <=> myo-Inositol + Orthophosphate (R01186, EC 3.1.3.25). Catalysed by myo-inositol-1(or 4)-monophosphatase: suhB.
- Phytic acid => Inositol 1,2,3,5,6-pentakisphosphate. Phytic acid + H2O <=> Inositol 1,2,3,5,6-pentakisphosphate + Orthophosphate (R03372, EC 3.1.3.26). Catalysed by 4-phytase / acid phosphatase: DYGSA30_40520.
- 1D-chiro-Inositol <=> 1-Keto-D-chiro-inositol. 1D-chiro-Inositol + NAD+ <=> 1-Keto-D-chiro-inositol + NADH + H+ (R09951, EC 1.1.1.369). Catalysed by myo-inositol 2-dehydrogenase / D-chiro-inositol 1-dehydrogenase: DYGSA30_11610, DYGSA30_11620.

This pathway is Inositol phosphate metabolism - Dyella sp. GSA-30.
KEGG pathway dyg00562
Class: Metabolism > Carbohydrate metabolism
